Organism: Clonorchis sinensis. Proteins placed by automatic annotation (unreviewed entries).

Member: deoxyhypusine monooxygenase (EC 1.14.99.29). Genes: CLF_110036 (G7YK55)
  [eIF5A protein]-deoxyhypusine + AH2 + O2 = [eIF5A protein]-hypusine + A + H2O [RHEA:14101]

Pathway: eIF5A hypusination (protein modification) in Clonorchis sinensis.
